ENDOG: predicted functional interactions
Reactome functional interaction network. Organism: Homo sapiens.

ENDOG has a predicted functional interaction (classifier score) with AIFM1 (0.97), DIABLO (0.90), FEN1 (0.92), HSPA1A (0.89), HSPA1B (0.89), HTRA2 (0.89).